Alpha-ribazole biosynthesis in Mycobacterium arosiense ATCC BAA-1401 = DSM 45069

Class: Nucleoside biosynthesis. Proteins placed by automatic annotation (unreviewed entries).

Sub-pathway: alpha-ribazole from 5,6-dimethylbenzimidazole
Step 1 of 2: nicotinate-nucleotide--dimethylbenzimidazole phosphoribosyltransferase (EC 2.4.2.21). Genes: cobT (BST14_23900, A0A1W9Z7Y6)
  5,6-dimethylbenzimidazole + nicotinate beta-D-ribonucleotide = alpha-ribazole 5'-phosphate + nicotinate + H(+) [RHEA:11196]
